XMP biosynthesis via de novo pathway in Halalkalibacter hemicellulosilyticusJCM 9152

Class: Purine metabolism. Proteins placed by automatic annotation (unreviewed entries).

Sub-pathway: XMP from IMP
Step 1 of 1: IMP dehydrogenase (EC 1.1.1.205). Genes: guaB (JCM9152_4323, W4QKZ3)
  IMP + NAD(+) + H2O = XMP + NADH + H(+) [RHEA:11708]
